Phosphatidylethanolamine biosynthesis in Exserohilum turcica Et28A

Class: Phospholipid metabolism. Proteins placed by automatic annotation (unreviewed entries).

Sub-pathway: phosphatidylethanolamine from CDP-diacylglycerol
Step 1 of 2: CDP-diacylglycerol--serine O-phosphatidyltransferase (EC 2.7.8.8). Genes: SETTUDRAFT_167453 (R0IYI8)
  a CDP-1,2-diacyl-sn-glycerol + L-serine = a 1,2-diacyl-sn-glycero-3-phospho-L-serine + CMP + H(+) [RHEA:16913]
Step 2 of 2: phosphatidylserine decarboxylase (EC 4.1.1.65). Genes: PSD1 (SETTUDRAFT_163981, R0IJJ8), PSD2 (SETTUDRAFT_171401, R0K216)
  a 1,2-diacyl-sn-glycero-3-phospho-L-serine + H(+) = a 1,2-diacyl-sn-glycero-3-phosphoethanolamine + CO2 [RHEA:20828]

Not placed at a step:
Other members. Genes: SETTUDRAFT_41058 (R0KHA1)
